# Helz2
Organism: Mus musculus (translated from human by orthology)
Identifier: A2AS03

Regulation collected from pathway and interaction resources:
- Ar (Androgen receptor) regulates transcription of Helz2 [HTRIdb; PMID 20610535]